glycine degradation

Organism: Catharanthus roseus
Source: CroseusCyc enzyme list, placed on PMN pathways by enzyme name (computationally predicted pathway/genome database)

Identifier: PWY0-1608
Pathway class: Glycine Degradation
Evidence in the reference record: experimental

Steps:
1. glycine + a tetrahydrofolate + NAD+ => a 5,10-methylenetetrahydrofolate + ammonium + CO2 + NADH (EC 1.4.1.27; GCVMULTI-RXN)
   enzyme: gcv system, encoded by CRO_138091
2. glycine + a 5,10-methylenetetrahydrofolate + H2O <=> L-serine + a tetrahydrofolate (EC 2.1.2.1; GLYOHMETRANS-RXN)
   enzyme: 5,10-methylenetetrahydrofolate:glycine hydroxymethyltransferase, encoded by CRO_124005, CRO_121520, CRO_128834, CRO_113102, CRO_129876
3. L-serine => pyruvate + ammonium (EC 4.3.1.17; 4.3.1.17-RXN)
   enzyme: L-serine deaminase, encoded by CRO_132112

Genes (7): CRO_138091, CRO_124005, CRO_121520, CRO_128834, CRO_113102, CRO_129876, CRO_132112
